Regulon: Zpz_sc00060.1.g00710.1.am.mk targets (part 3 of 3)
Species: Zoysia pacifica
Database: PlantRegMap

Genes with the motif in their promoter, continued:
Zpz_sc01684.1.g00020.1.am.mk, Zpz_sc01685.1.g00100.1.sm.mkhc, Zpz_sc01686.1.g00120.1.sm.mk, Zpz_sc01694.1.g00100.1.am.mk, Zpz_sc01697.1.g00060.1.sm.mk, Zpz_sc01697.1.g00170.1.am.mkhc, Zpz_sc01699.1.g00110.1.sm.mkhc, Zpz_sc01699.1.g00120.1.sm.mk, Zpz_sc01700.1.g00090.1.am.mk, Zpz_sc01701.1.g00060.1.sm.mkhc, Zpz_sc01702.1.g00070.1.am.mk, Zpz_sc01702.1.g00110.1.am.mk, Zpz_sc01703.1.g00150.1.am.mk, Zpz_sc01704.1.g00020.1.am.mk, Zpz_sc01712.1.g00120.1.am.mk, Zpz_sc01713.1.g00050.1.am.mk, Zpz_sc01713.1.g00060.1.am.mk, Zpz_sc01716.1.g00010.1.sm.mkhc, Zpz_sc01717.1.g00020.1.sm.mk, Zpz_sc01720.1.g00190.1.am.mk, Zpz_sc01722.1.g00090.1.am.mk, Zpz_sc01723.1.g00140.1.sm.mk, Zpz_sc01727.1.g00130.1.am.mk, Zpz_sc01728.1.g00070.1.am.mk, Zpz_sc01728.1.g00090.1.am.mk,
Zpz_sc01731.1.g00080.1.am.mk, Zpz_sc01733.1.g00130.1.es.mkhc, Zpz_sc01734.1.g00090.1.am.mkhc, Zpz_sc01744.1.g00010.1.sm.mk, Zpz_sc01744.1.g00040.1.sm.mkhc, Zpz_sc01744.1.g00050.1.am.mk, Zpz_sc01746.1.g00010.1.am.mk, Zpz_sc01746.1.g00100.1.am.mk, Zpz_sc01746.1.g00110.1.am.mkhc, Zpz_sc01748.1.g00160.1.am.mk, Zpz_sc01753.1.g00050.1.sm.mkhc, Zpz_sc01755.1.g00030.1.sm.mk, Zpz_sc01760.1.g00010.1.am.mk, Zpz_sc01762.1.g00080.1.sm.mkhc, Zpz_sc01762.1.g00100.1.sm.mkhc, Zpz_sc01770.1.g00010.1.sm.mk, Zpz_sc01771.1.g00070.1.am.mk, Zpz_sc01772.1.g00050.1.sm.mkhc, Zpz_sc01775.1.g00050.1.am.mk, Zpz_sc01775.1.g00090.1.am.mk, Zpz_sc01776.1.g00060.1.sm.mkhc, Zpz_sc01777.1.g00010.1.am.mk, Zpz_sc01779.1.g00120.1.am.mk, Zpz_sc01779.1.g00170.1.am.mk, Zpz_sc01780.1.g00040.1.am.mk,
Zpz_sc01784.1.g00130.1.am.mk, Zpz_sc01785.1.g00100.1.am.mk, Zpz_sc01789.1.g00020.1.am.mk, Zpz_sc01789.1.g00080.1.am.mkhc, Zpz_sc01792.1.g00090.1.sm.mkhc, Zpz_sc01792.1.g00110.1.am.mk, Zpz_sc01793.1.g00120.1.am.mk, Zpz_sc01797.1.g00110.1.am.mk, Zpz_sc01802.1.g00030.1.sm.mkhc, Zpz_sc01803.1.g00080.1.am.mk, Zpz_sc01807.1.g00060.1.sm.mkhc, Zpz_sc01808.1.g00030.1.sm.mkhc, Zpz_sc01811.1.g00020.1.am.mk, Zpz_sc01814.1.g00080.1.am.mk, Zpz_sc01817.1.g00050.1.sm.mkhc, Zpz_sc01818.1.g00130.1.am.mk, Zpz_sc01821.1.g00020.1.am.mk, Zpz_sc01826.1.g00010.1.sm.mkhc, Zpz_sc01826.1.g00070.1.am.mk, Zpz_sc01827.1.g00030.1.am.mk, Zpz_sc01829.1.g00030.1.am.mkhc, Zpz_sc01830.1.g00030.1.am.mk, Zpz_sc01830.1.g00100.1.am.mk, Zpz_sc01831.1.g00020.1.am.mk, Zpz_sc01831.1.g00080.1.sm.mk,
Zpz_sc01834.1.g00020.1.am.mk, Zpz_sc01841.1.g00070.1.sm.mk, Zpz_sc01843.1.g00060.1.am.mkhc, Zpz_sc01853.1.g00010.1.sm.mk, Zpz_sc01856.1.g00010.1.am.mk, Zpz_sc01857.1.g00100.1.sm.mkhc, Zpz_sc01857.1.g00160.1.am.mk, Zpz_sc01859.1.g00050.1.sm.mkhc, Zpz_sc01862.1.g00070.1.sm.mkhc, Zpz_sc01862.1.g00160.1.am.mk, Zpz_sc01866.1.g00080.1.sm.mk, Zpz_sc01868.1.g00080.1.am.mk, Zpz_sc01884.1.g00080.1.am.mkhc, Zpz_sc01890.1.g00010.1.am.mk, Zpz_sc01890.1.g00100.1.am.mk, Zpz_sc01891.1.g00040.1.am.mk, Zpz_sc01891.1.g00050.1.am.mk, Zpz_sc01891.1.g00110.1.am.mk, Zpz_sc01894.1.g00190.1.sm.mk, Zpz_sc01895.1.g00090.1.am.mk, Zpz_sc01896.1.g00010.1.am.mk, Zpz_sc01902.1.g00090.1.sm.mk, Zpz_sc01907.1.g00080.1.sm.mkhc, Zpz_sc01907.1.g00100.1.sm.mk, Zpz_sc01909.1.g00010.1.am.mk,
Zpz_sc01912.1.g00050.1.sm.mkhc, Zpz_sc01912.1.g00120.1.am.mk, Zpz_sc01917.1.g00040.1.am.mk, Zpz_sc01919.1.g00060.1.sm.mkhc, Zpz_sc01925.1.g00160.1.am.mk, Zpz_sc01930.1.g00160.1.am.mk, Zpz_sc01944.1.g00010.1.am.mk, Zpz_sc01945.1.g00020.1.sm.mkhc, Zpz_sc01946.1.g00050.1.sm.mk, Zpz_sc01947.1.g00020.1.am.mk, Zpz_sc01947.1.g00100.1.am.mk, Zpz_sc01952.1.g00060.1.am.mk, Zpz_sc01952.1.g00090.1.am.mk, Zpz_sc01952.1.g00120.1.am.mk, Zpz_sc01953.1.g00010.1.am.mk, Zpz_sc01954.1.g00080.1.sm.mk, Zpz_sc01955.1.g00070.1.sm.mk, Zpz_sc01960.1.g00050.1.sm.mk, Zpz_sc01962.1.g00040.1.sm.mk, Zpz_sc01968.1.g00080.1.am.mk, Zpz_sc01974.1.g00120.1.am.mk, Zpz_sc01974.1.g00130.1.sm.mk, Zpz_sc01977.1.g00060.1.sm.mkhc, Zpz_sc01978.1.g00090.1.sm.mk, Zpz_sc01982.1.g00120.1.am.mk,
Zpz_sc01986.1.g00040.1.am.mkhc, Zpz_sc01986.1.g00080.1.am.mk, Zpz_sc01987.1.g00050.1.am.mk, Zpz_sc01991.1.g00010.1.sm.mkhc, Zpz_sc01992.1.g00020.1.sm.mk, Zpz_sc01993.1.g00040.1.sm.mk, Zpz_sc01995.1.g00080.1.am.mk, Zpz_sc01995.1.g00090.1.am.mkhc, Zpz_sc01996.1.g00030.1.am.mk, Zpz_sc01996.1.g00060.1.am.mk, Zpz_sc01998.1.g00080.1.am.mk, Zpz_sc01999.1.g00130.1.am.mk, Zpz_sc01999.1.g00140.1.am.mkhc, Zpz_sc02003.1.g00160.1.sm.mk, Zpz_sc02009.1.g00070.1.sm.mkhc, Zpz_sc02009.1.g00110.1.sm.mkhc, Zpz_sc02011.1.g00010.1.am.mk, Zpz_sc02017.1.g00060.1.sm.mkhc, Zpz_sc02019.1.g00050.1.sm.mk, Zpz_sc02020.1.g00050.1.sm.mk, Zpz_sc02021.1.g00020.1.am.mk, Zpz_sc02021.1.g00040.1.sm.mk, Zpz_sc02021.1.g00080.1.am.mk, Zpz_sc02022.1.g00030.1.am.mkhc, Zpz_sc02031.1.g00010.1.am.mk,
Zpz_sc02036.1.g00010.1.am.mk, Zpz_sc02038.1.g00040.1.am.mk, Zpz_sc02045.1.g00050.1.sm.mk, Zpz_sc02047.1.g00070.1.sm.mkhc, Zpz_sc02050.1.g00080.1.am.mk, Zpz_sc02050.1.g00090.1.am.mk, Zpz_sc02053.1.g00030.1.sm.mk, Zpz_sc02055.1.g00060.1.sm.mk, Zpz_sc02057.1.g00030.1.am.mk, Zpz_sc02067.1.g00040.1.am.mkhc, Zpz_sc02067.1.g00090.1.sm.mkhc, Zpz_sc02068.1.g00050.1.es.mkhc, Zpz_sc02074.1.g00150.1.am.mk, Zpz_sc02076.1.g00040.1.sm.mkhc, Zpz_sc02076.1.g00050.1.am.mk, Zpz_sc02077.1.g00050.1.am.mk, Zpz_sc02085.1.g00030.1.sm.mk, Zpz_sc02088.1.g00010.1.sm.mk, Zpz_sc02088.1.g00090.1.es.mkhc, Zpz_sc02090.1.g00030.1.sm.mkhc, Zpz_sc02091.1.g00080.1.am.mk, Zpz_sc02095.1.g00040.1.am.mk, Zpz_sc02095.1.g00170.1.sm.mk, Zpz_sc02097.1.g00040.1.sm.mk, Zpz_sc02100.1.g00090.1.am.mk,
Zpz_sc02102.1.g00120.1.am.mk, Zpz_sc02103.1.g00020.1.am.mk, Zpz_sc02105.1.g00010.1.am.mk, Zpz_sc02106.1.g00070.1.am.mk, Zpz_sc02108.1.g00110.1.sm.mkhc, Zpz_sc02110.1.g00070.1.sm.mk, Zpz_sc02110.1.g00140.1.am.mk, Zpz_sc02111.1.g00060.1.sm.mkhc, Zpz_sc02111.1.g00110.1.am.mk, Zpz_sc02112.1.g00140.1.am.mkhc, Zpz_sc02113.1.g00080.1.am.mkhc, Zpz_sc02113.1.g00090.1.am.mk, Zpz_sc02114.1.g00080.1.sm.mk, Zpz_sc02116.1.g00020.1.sm.mk, Zpz_sc02116.1.g00100.1.am.mkhc, Zpz_sc02121.1.g00020.1.am.mk, Zpz_sc02121.1.g00110.1.sm.mk, Zpz_sc02122.1.g00090.1.sm.mkhc, Zpz_sc02123.1.g00010.1.am.mk, Zpz_sc02125.1.g00080.1.am.mk, Zpz_sc02125.1.g00150.1.am.mk, Zpz_sc02127.1.g00130.1.am.mk, Zpz_sc02129.1.g00020.1.sm.mk, Zpz_sc02129.1.g00040.1.am.mk, Zpz_sc02134.1.g00010.1.am.mk,
Zpz_sc02143.1.g00040.1.am.mk, Zpz_sc02147.1.g00040.1.am.mk, Zpz_sc02153.1.g00120.1.sm.mkhc, Zpz_sc02154.1.g00030.1.sm.mkhc, Zpz_sc02160.1.g00030.1.sm.mkhc, Zpz_sc02162.1.g00090.1.sm.mk, Zpz_sc02164.1.g00070.1.am.mk, Zpz_sc02167.1.g00050.1.am.mk, Zpz_sc02167.1.g00120.1.am.mk, Zpz_sc02167.1.g00130.1.sm.mk, Zpz_sc02168.1.g00100.1.am.mkhc, Zpz_sc02170.1.g00040.1.am.mk, Zpz_sc02173.1.g00010.1.am.mk, Zpz_sc02181.1.g00130.1.sm.mkhc, Zpz_sc02188.1.g00030.1.sm.mk, Zpz_sc02190.1.g00010.1.sm.mkhc, Zpz_sc02195.1.g00080.1.sm.mkhc, Zpz_sc02195.1.g00090.1.am.mk, Zpz_sc02202.1.g00010.1.am.mk, Zpz_sc02202.1.g00090.1.sm.mk, Zpz_sc02203.1.g00010.1.es.mkhc, Zpz_sc02206.1.g00030.1.am.mk, Zpz_sc02207.1.g00110.1.sm.mkhc, Zpz_sc02207.1.g00120.1.am.mk, Zpz_sc02208.1.g00040.1.sm.mkhc,
Zpz_sc02208.1.g00050.1.am.mk, Zpz_sc02210.1.g00080.1.am.mk, Zpz_sc02213.1.g00170.1.sm.mkhc, Zpz_sc02215.1.g00010.1.es.mkhc, Zpz_sc02222.1.g00100.1.am.mkhc, Zpz_sc02225.1.g00020.1.am.mk, Zpz_sc02228.1.g00050.1.am.mkhc, Zpz_sc02228.1.g00060.1.sm.mkhc, Zpz_sc02230.1.g00050.1.sm.mkhc, Zpz_sc02232.1.g00050.1.am.mk, Zpz_sc02233.1.g00010.1.sm.mkhc, Zpz_sc02234.1.g00100.1.am.mk, Zpz_sc02236.1.g00020.1.am.mk, Zpz_sc02237.1.g00030.1.am.mk, Zpz_sc02238.1.g00080.1.am.mk, Zpz_sc02239.1.g00090.1.am.mk, Zpz_sc02247.1.g00040.1.sm.mkhc, Zpz_sc02257.1.g00070.1.am.mk, Zpz_sc02258.1.g00140.1.am.mkhc, Zpz_sc02259.1.g00070.1.am.mk, Zpz_sc02260.1.g00050.1.am.mk, Zpz_sc02261.1.g00010.1.sm.mkhc, Zpz_sc02262.1.g00040.1.sm.mkhc, Zpz_sc02263.1.g00020.1.am.mk, Zpz_sc02263.1.g00050.1.am.mk,
Zpz_sc02272.1.g00070.1.am.mk, Zpz_sc02273.1.g00070.1.am.mk, Zpz_sc02289.1.g00050.1.am.mk, Zpz_sc02296.1.g00030.1.am.mk, Zpz_sc02296.1.g00080.1.am.mk, Zpz_sc02299.1.g00010.1.sm.mk, Zpz_sc02304.1.g00100.1.sm.mk, Zpz_sc02306.1.g00070.1.am.mkhc, Zpz_sc02306.1.g00090.1.sm.mk, Zpz_sc02308.1.g00030.1.sm.mk, Zpz_sc02309.1.g00100.1.am.mk, Zpz_sc02315.1.g00060.1.am.mkhc, Zpz_sc02317.1.g00100.1.sm.mkhc, Zpz_sc02319.1.g00130.1.sm.mk, Zpz_sc02321.1.g00060.1.am.mk, Zpz_sc02324.1.g00010.1.es.mkhc, Zpz_sc02326.1.g00080.1.am.mkhc, Zpz_sc02330.1.g00050.1.sm.mkhc, Zpz_sc02336.1.g00080.1.am.mk, Zpz_sc02336.1.g00100.1.sm.mk, Zpz_sc02339.1.g00090.1.am.mk, Zpz_sc02344.1.g00020.1.am.mk, Zpz_sc02349.1.g00010.1.am.mk, Zpz_sc02351.1.g00050.1.am.mk, Zpz_sc02352.1.g00010.1.sm.mk,
Zpz_sc02358.1.g00090.1.sm.mk, Zpz_sc02361.1.g00120.1.sm.mk, Zpz_sc02362.1.g00130.1.sm.mk, Zpz_sc02364.1.g00090.1.am.mk, Zpz_sc02367.1.g00040.1.am.mk, Zpz_sc02371.1.g00020.1.sm.mkhc, Zpz_sc02372.1.g00080.1.sm.mk, Zpz_sc02379.1.g00050.1.sm.mkhc, Zpz_sc02384.1.g00030.1.am.mk, Zpz_sc02390.1.g00070.1.sm.mk, Zpz_sc02391.1.g00090.1.am.mk, Zpz_sc02393.1.g00050.1.sm.mkhc, Zpz_sc02394.1.g00020.1.am.mk, Zpz_sc02395.1.g00150.1.am.mk, Zpz_sc02401.1.g00070.1.sm.mkhc, Zpz_sc02402.1.g00050.1.am.mkhc, Zpz_sc02407.1.g00090.1.am.mk, Zpz_sc02407.1.g00100.1.sm.mk, Zpz_sc02409.1.g00090.1.sm.mkhc, Zpz_sc02417.1.g00020.1.sm.mk, Zpz_sc02425.1.g00060.1.sm.mk, Zpz_sc02427.1.g00010.1.sm.mkhc, Zpz_sc02429.1.g00080.1.am.mk, Zpz_sc02431.1.g00130.1.am.mk, Zpz_sc02432.1.g00010.1.am.mk,
Zpz_sc02435.1.g00040.1.am.mk, Zpz_sc02439.1.g00040.1.am.mk, Zpz_sc02441.1.g00010.1.am.mk, Zpz_sc02450.1.g00010.1.sm.mk, Zpz_sc02453.1.g00010.1.am.mk, Zpz_sc02456.1.g00130.1.sm.mk, Zpz_sc02458.1.g00030.1.am.mk, Zpz_sc02461.1.g00020.1.am.mk, Zpz_sc02467.1.g00010.1.sm.mkhc, Zpz_sc02475.1.g00020.1.sm.mk, Zpz_sc02489.1.g00040.1.am.mk, Zpz_sc02501.1.g00050.1.am.mk, Zpz_sc02507.1.g00050.1.am.mk, Zpz_sc02508.1.g00050.1.sm.mkhc, Zpz_sc02509.1.g00060.1.sm.mk, Zpz_sc02512.1.g00070.1.am.mk, Zpz_sc02512.1.g00090.1.am.mkhc, Zpz_sc02513.1.g00090.1.sm.mkhc, Zpz_sc02514.1.g00080.1.am.mk, Zpz_sc02515.1.g00080.1.am.mk, Zpz_sc02516.1.g00030.1.sm.mk, Zpz_sc02517.1.g00100.1.sm.mkhc, Zpz_sc02518.1.g00080.1.sm.mkhc, Zpz_sc02528.1.g00050.1.am.mkhc, Zpz_sc02536.1.g00020.1.sm.mk,
Zpz_sc02549.1.g00090.1.sm.mk, Zpz_sc02551.1.g00010.1.sm.mkhc, Zpz_sc02551.1.g00040.1.am.mk, Zpz_sc02552.1.g00040.1.am.mk, Zpz_sc02554.1.g00010.1.am.mk, Zpz_sc02561.1.g00040.1.sm.mkhc, Zpz_sc02563.1.g00070.1.sm.mk, Zpz_sc02563.1.g00080.1.sm.mk, Zpz_sc02564.1.g00020.1.am.mk, Zpz_sc02577.1.g00090.1.am.mk, Zpz_sc02581.1.g00070.1.am.mk, Zpz_sc02590.1.g00010.1.am.mkhc, Zpz_sc02594.1.g00050.1.sm.mk, Zpz_sc02595.1.g00120.1.am.mk, Zpz_sc02600.1.g00010.1.am.mk, Zpz_sc02600.1.g00110.1.am.mk, Zpz_sc02602.1.g00010.1.am.mk, Zpz_sc02607.1.g00060.1.am.mk, Zpz_sc02608.1.g00060.1.sm.mkhc, Zpz_sc02609.1.g00030.1.am.mk, Zpz_sc02621.1.g00040.1.am.mkhc, Zpz_sc02632.1.g00030.1.sm.mk, Zpz_sc02635.1.g00060.1.sm.mkhc, Zpz_sc02646.1.g00080.1.sm.mk, Zpz_sc02648.1.g00020.1.am.mk,
Zpz_sc02650.1.g00020.1.am.mk, Zpz_sc02656.1.g00080.1.sm.mk, Zpz_sc02657.1.g00040.1.sm.mk, Zpz_sc02657.1.g00080.1.sm.mk, Zpz_sc02658.1.g00010.1.am.mk, Zpz_sc02658.1.g00020.1.am.mk, Zpz_sc02658.1.g00040.1.am.mk, Zpz_sc02661.1.g00010.1.am.mk, Zpz_sc02661.1.g00030.1.am.mk, Zpz_sc02661.1.g00060.1.am.mk, Zpz_sc02663.1.g00050.1.am.mk, Zpz_sc02664.1.g00020.1.sm.mk, Zpz_sc02671.1.g00040.1.am.mk, Zpz_sc02672.1.g00040.1.am.mk, Zpz_sc02681.1.g00070.1.sm.mkhc, Zpz_sc02682.1.g00010.1.sm.mk, Zpz_sc02689.1.g00010.1.am.mk, Zpz_sc02689.1.g00040.1.am.mk, Zpz_sc02702.1.g00060.1.sm.mk, Zpz_sc02704.1.g00050.1.am.mk, Zpz_sc02704.1.g00060.1.sm.mk, Zpz_sc02708.1.g00010.1.am.mk, Zpz_sc02708.1.g00030.1.am.mk, Zpz_sc02712.1.g00040.1.am.mk, Zpz_sc02715.1.g00020.1.am.mk,
Zpz_sc02715.1.g00030.1.sm.mkhc, Zpz_sc02719.1.g00020.1.am.mk, Zpz_sc02722.1.g00120.1.sm.mk, Zpz_sc02723.1.g00010.1.am.mk, Zpz_sc02723.1.g00020.1.am.mk, Zpz_sc02724.1.g00060.1.sm.mkhc, Zpz_sc02731.1.g00020.1.am.mk, Zpz_sc02736.1.g00010.1.am.mk, Zpz_sc02737.1.g00030.1.es.mkhc, Zpz_sc02743.1.g00070.1.sm.mk, Zpz_sc02745.1.g00030.1.sm.mk, Zpz_sc02747.1.g00010.1.am.mk, Zpz_sc02750.1.g00060.1.sm.mkhc, Zpz_sc02752.1.g00100.1.am.mk, Zpz_sc02752.1.g00110.1.sm.mk, Zpz_sc02757.1.g00060.1.am.mk, Zpz_sc02758.1.g00070.1.sm.mk, Zpz_sc02759.1.g00060.1.am.mkhc, Zpz_sc02776.1.g00020.1.am.mk, Zpz_sc02776.1.g00030.1.am.mk, Zpz_sc02781.1.g00030.1.sm.mk, Zpz_sc02782.1.g00070.1.am.mk, Zpz_sc02784.1.g00020.1.am.mkhc, Zpz_sc02784.1.g00040.1.am.mk, Zpz_sc02794.1.g00040.1.am.mk,
Zpz_sc02799.1.g00040.1.sm.mkhc, Zpz_sc02812.1.g00010.1.sm.mkhc, Zpz_sc02812.1.g00100.1.am.mk, Zpz_sc02815.1.g00130.1.am.mkhc, Zpz_sc02818.1.g00020.1.am.mk, Zpz_sc02819.1.g00030.1.sm.mkhc, Zpz_sc02828.1.g00050.1.am.mk, Zpz_sc02830.1.g00060.1.am.mk, Zpz_sc02834.1.g00010.1.am.mk, Zpz_sc02836.1.g00020.1.am.mk, Zpz_sc02841.1.g00060.1.am.mk, Zpz_sc02846.1.g00020.1.sm.mk, Zpz_sc02847.1.g00010.1.am.mk, Zpz_sc02847.1.g00020.1.am.mk, Zpz_sc02852.1.g00040.1.am.mk, Zpz_sc02856.1.g00030.1.am.mk, Zpz_sc02860.1.g00110.1.sm.mk, Zpz_sc02862.1.g00010.1.sm.mk, Zpz_sc02863.1.g00100.1.am.mkhc, Zpz_sc02865.1.g00040.1.am.mk, Zpz_sc02867.1.g00010.1.am.mk, Zpz_sc02867.1.g00020.1.am.mk, Zpz_sc02887.1.g00050.1.am.mk, Zpz_sc02896.1.g00010.1.am.mk, Zpz_sc02899.1.g00020.1.am.mk,
Zpz_sc02902.1.g00060.1.am.mk, Zpz_sc02911.1.g00020.1.sm.mkhc, Zpz_sc02922.1.g00060.1.sm.mk, Zpz_sc02925.1.g00050.1.am.mk, Zpz_sc02928.1.g00060.1.sm.mk, Zpz_sc02935.1.g00020.1.am.mk, Zpz_sc02938.1.g00040.1.am.mk, Zpz_sc02941.1.g00020.1.am.mk, Zpz_sc02945.1.g00040.1.am.mkhc, Zpz_sc02946.1.g00060.1.am.mk, Zpz_sc02950.1.g00010.1.am.mk, Zpz_sc02951.1.g00030.1.sm.mk, Zpz_sc02957.1.g00010.1.am.mk, Zpz_sc02959.1.g00060.1.am.mk, Zpz_sc02964.1.g00030.1.sm.mkhc, Zpz_sc02967.1.g00030.1.sm.mkhc, Zpz_sc02967.1.g00070.1.am.mk, Zpz_sc02968.1.g00050.1.sm.mkhc, Zpz_sc02968.1.g00060.1.am.mk, Zpz_sc02970.1.g00010.1.am.mk, Zpz_sc02973.1.g00020.1.sm.mk, Zpz_sc02979.1.g00010.1.am.mk, Zpz_sc02984.1.g00010.1.es.mkhc, Zpz_sc02984.1.g00020.1.sm.mk, Zpz_sc02986.1.g00100.1.am.mk,
Zpz_sc03002.1.g00020.1.sm.mk, Zpz_sc03008.1.g00010.1.sm.mk, Zpz_sc03013.1.g00070.1.am.mk, Zpz_sc03015.1.g00010.1.am.mk, Zpz_sc03017.1.g00060.1.am.mk, Zpz_sc03024.1.g00040.1.am.mk, Zpz_sc03025.1.g00010.1.sm.mk, Zpz_sc03029.1.g00040.1.am.mk, Zpz_sc03030.1.g00010.1.am.mk, Zpz_sc03033.1.g00050.1.am.mk, Zpz_sc03039.1.g00010.1.am.mkhc, Zpz_sc03055.1.g00110.1.am.mk, Zpz_sc03061.1.g00080.1.sm.mkhc, Zpz_sc03062.1.g00080.1.sm.mkhc, Zpz_sc03063.1.g00020.1.am.mk, Zpz_sc03065.1.g00010.1.es.mkhc, Zpz_sc03084.1.g00040.1.sm.mkhc, Zpz_sc03087.1.g00050.1.am.mk, Zpz_sc03092.1.g00020.1.am.mk, Zpz_sc03094.1.g00040.1.am.mk, Zpz_sc03107.1.g00020.1.am.mk, Zpz_sc03111.1.g00050.1.am.mkhc, Zpz_sc03111.1.g00060.1.am.mk, Zpz_sc03111.1.g00090.1.sm.mkhc, Zpz_sc03111.1.g00110.1.am.mk,
Zpz_sc03126.1.g00010.1.sm.mk, Zpz_sc03128.1.g00040.1.am.mk, Zpz_sc03128.1.g00050.1.sm.mk, Zpz_sc03129.1.g00030.1.am.mk, Zpz_sc03132.1.g00020.1.sm.mkhc, Zpz_sc03146.1.g00030.1.am.mk, Zpz_sc03150.1.g00020.1.am.mk, Zpz_sc03150.1.g00040.1.sm.mkhc, Zpz_sc03159.1.g00040.1.am.mk, Zpz_sc03167.1.g00040.1.am.mk, Zpz_sc03170.1.g00060.1.am.mk, Zpz_sc03172.1.g00030.1.sm.mk, Zpz_sc03178.1.g00020.1.am.mk, Zpz_sc03197.1.g00040.1.am.mk, Zpz_sc03203.1.g00010.1.am.mk, Zpz_sc03205.1.g00010.1.sm.mk, Zpz_sc03212.1.g00010.1.am.mk, Zpz_sc03212.1.g00060.1.sm.mk, Zpz_sc03213.1.g00030.1.sm.mk, Zpz_sc03216.1.g00060.1.am.mk, Zpz_sc03223.1.g00010.1.am.mk, Zpz_sc03228.1.g00030.1.sm.mk, Zpz_sc03238.1.g00080.1.sm.mk, Zpz_sc03241.1.g00010.1.am.mk, Zpz_sc03250.1.g00010.1.sm.mk,
Zpz_sc03256.1.g00020.1.am.mk, Zpz_sc03258.1.g00020.1.sm.mkhc, Zpz_sc03270.1.g00030.1.sm.mk, Zpz_sc03270.1.g00050.1.am.mk, Zpz_sc03278.1.g00090.1.sm.mkhc, Zpz_sc03283.1.g00020.1.sm.mkhc, Zpz_sc03284.1.g00040.1.am.mk, Zpz_sc03286.1.g00080.1.sm.mk, Zpz_sc03288.1.g00030.1.am.mk, Zpz_sc03291.1.g00050.1.am.mk, Zpz_sc03292.1.g00040.1.am.mk, Zpz_sc03293.1.g00030.1.am.mk, Zpz_sc03307.1.g00040.1.sm.mk, Zpz_sc03307.1.g00070.1.am.mk, Zpz_sc03315.1.g00020.1.sm.mkhc, Zpz_sc03319.1.g00010.1.am.mkhc, Zpz_sc03333.1.g00020.1.am.mk, Zpz_sc03333.1.g00060.1.am.mk, Zpz_sc03356.1.g00050.1.am.mk, Zpz_sc03364.1.g00010.1.sm.mkhc, Zpz_sc03365.1.g00020.1.sm.mkhc, Zpz_sc03372.1.g00080.1.am.mk, Zpz_sc03380.1.g00020.1.am.mkhc, Zpz_sc03380.1.g00050.1.am.mk, Zpz_sc03384.1.g00020.1.sm.mkhc,
Zpz_sc03385.1.g00070.1.am.mk, Zpz_sc03389.1.g00060.1.sm.mkhc, Zpz_sc03402.1.g00100.1.am.mk, Zpz_sc03414.1.g00040.1.sm.mkhc, Zpz_sc03414.1.g00070.1.am.mk, Zpz_sc03425.1.g00120.1.am.mk, Zpz_sc03428.1.g00010.1.am.mk, Zpz_sc03430.1.g00030.1.sm.mkhc, Zpz_sc03431.1.g00030.1.sm.mkhc, Zpz_sc03440.1.g00040.1.am.mk, Zpz_sc03443.1.g00020.1.am.mkhc, Zpz_sc03445.1.g00010.1.am.mk, Zpz_sc03451.1.g00030.1.sm.mkhc, Zpz_sc03451.1.g00040.1.am.mk, Zpz_sc03456.1.g00020.1.am.mk, Zpz_sc03461.1.g00010.1.am.mk, Zpz_sc03462.1.g00010.1.sm.mk, Zpz_sc03467.1.g00050.1.am.mk, Zpz_sc03481.1.g00010.1.sm.mkhc, Zpz_sc03484.1.g00030.1.sm.mk, Zpz_sc03497.1.g00010.1.am.mk, Zpz_sc03509.1.g00030.1.am.mk, Zpz_sc03510.1.g00030.1.am.mk, Zpz_sc03526.1.g00090.1.am.mk, Zpz_sc03539.1.g00060.1.am.mkhc,
Zpz_sc03548.1.g00020.1.sm.mkhc, Zpz_sc03553.1.g00020.1.sm.mk, Zpz_sc03554.1.g00020.1.am.mk, Zpz_sc03554.1.g00040.1.sm.mk, Zpz_sc03563.1.g00020.1.am.mkhc, Zpz_sc03573.1.g00060.1.am.mk, Zpz_sc03593.1.g00010.1.am.mk, Zpz_sc03594.1.g00010.1.am.mk, Zpz_sc03594.1.g00070.1.am.mk, Zpz_sc03599.1.g00040.1.am.mk, Zpz_sc03604.1.g00010.1.am.mk, Zpz_sc03605.1.g00050.1.am.mk, Zpz_sc03605.1.g00060.1.am.mk, Zpz_sc03611.1.g00010.1.am.mk, Zpz_sc03624.1.g00030.1.sm.mkhc, Zpz_sc03625.1.g00010.1.am.mk, Zpz_sc03625.1.g00040.1.am.mkhc, Zpz_sc03633.1.g00020.1.am.mk, Zpz_sc03640.1.g00090.1.am.mk, Zpz_sc03642.1.g00010.1.am.mk, Zpz_sc03643.1.g00040.1.am.mk, Zpz_sc03645.1.g00010.1.sm.mk, Zpz_sc03645.1.g00020.1.am.mk, Zpz_sc03649.1.g00040.1.am.mk, Zpz_sc03650.1.g00020.1.am.mk,
Zpz_sc03653.1.g00050.1.am.mk, Zpz_sc03656.1.g00040.1.am.mk, Zpz_sc03669.1.g00020.1.sm.mk, Zpz_sc03673.1.g00030.1.am.mk, Zpz_sc03674.1.g00020.1.am.mk, Zpz_sc03675.1.g00030.1.sm.mk, Zpz_sc03676.1.g00030.1.am.mk, Zpz_sc03678.1.g00040.1.sm.mkhc, Zpz_sc03679.1.g00020.1.am.mk, Zpz_sc03691.1.g00030.1.sm.mk, Zpz_sc03694.1.g00020.1.am.mk, Zpz_sc03713.1.g00030.1.am.mk, Zpz_sc03715.1.g00020.1.am.mkhc, Zpz_sc03715.1.g00030.1.am.mkhc, Zpz_sc03719.1.g00060.1.sm.mkhc, Zpz_sc03721.1.g00050.1.am.mk, Zpz_sc03724.1.g00030.1.am.mk, Zpz_sc03728.1.g00020.1.sm.mk, Zpz_sc03730.1.g00040.1.sm.mkhc, Zpz_sc03732.1.g00030.1.sm.mkhc, Zpz_sc03735.1.g00050.1.am.mk, Zpz_sc03741.1.g00010.1.sm.mk, Zpz_sc03746.1.g00010.1.am.mk, Zpz_sc03753.1.g00030.1.am.mk, Zpz_sc03757.1.g00020.1.am.mkhc,
Zpz_sc03769.1.g00050.1.sm.mk, Zpz_sc03769.1.g00060.1.am.mkhc, Zpz_sc03770.1.g00050.1.am.mk, Zpz_sc03775.1.g00010.1.am.mk, Zpz_sc03781.1.g00050.1.am.mk, Zpz_sc03781.1.g00060.1.am.mk, Zpz_sc03782.1.g00010.1.am.mk, Zpz_sc03791.1.g00040.1.am.mk, Zpz_sc03794.1.g00010.1.sm.mkhc, Zpz_sc03797.1.g00020.1.am.mk, Zpz_sc03804.1.g00030.1.am.mk, Zpz_sc03817.1.g00030.1.am.mk, Zpz_sc03818.1.g00070.1.es.mkhc, Zpz_sc03823.1.g00030.1.am.mk, Zpz_sc03828.1.g00010.1.am.mk, Zpz_sc03828.1.g00020.1.am.mk, Zpz_sc03838.1.g00030.1.sm.mk, Zpz_sc03840.1.g00020.1.am.mk, Zpz_sc03841.1.g00010.1.am.mk, Zpz_sc03849.1.g00020.1.sm.mkhc, Zpz_sc03857.1.g00020.1.am.mk, Zpz_sc03858.1.g00050.1.am.mk, Zpz_sc03860.1.g00020.1.am.mkhc, Zpz_sc03888.1.g00020.1.am.mk, Zpz_sc03902.1.g00010.1.am.mk,
Zpz_sc03920.1.g00020.1.sm.mk, Zpz_sc03928.1.g00020.1.am.mk, Zpz_sc03930.1.g00020.1.am.mk, Zpz_sc03935.1.g00010.1.am.mk, Zpz_sc03936.1.g00010.1.am.mk, Zpz_sc03940.1.g00020.1.sm.mk, Zpz_sc03942.1.g00050.1.sm.mk, Zpz_sc03949.1.g00060.1.am.mkhc, Zpz_sc03966.1.g00050.1.es.mkhc, Zpz_sc03967.1.g00010.1.am.mk, Zpz_sc03976.1.g00030.1.sm.mkhc, Zpz_sc03977.1.g00050.1.am.mk, Zpz_sc03983.1.g00010.1.am.mk, Zpz_sc03987.1.g00060.1.am.mk, Zpz_sc03988.1.g00060.1.am.mkhc, Zpz_sc03994.1.g00040.1.am.mk, Zpz_sc04009.1.g00020.1.sm.mk, Zpz_sc04027.1.g00060.1.sm.mk, Zpz_sc04030.1.g00030.1.am.mk, Zpz_sc04032.1.g00010.1.sm.mkhc, Zpz_sc04043.1.g00050.1.am.mkhc, Zpz_sc04057.1.g00010.1.am.mk, Zpz_sc04064.1.g00010.1.am.mk, Zpz_sc04073.1.g00040.1.am.mkhc, Zpz_sc04085.1.g00030.1.am.mk,
Zpz_sc04087.1.g00030.1.am.mk, Zpz_sc04095.1.g00010.1.am.mk, Zpz_sc04110.1.g00010.1.sm.mk, Zpz_sc04113.1.g00020.1.am.mkhc, Zpz_sc04119.1.g00030.1.am.mkhc, Zpz_sc04119.1.g00040.1.am.mk, Zpz_sc04127.1.g00030.1.am.mk, Zpz_sc04139.1.g00010.1.am.mk, Zpz_sc04154.1.g00020.1.am.mk, Zpz_sc04166.1.g00010.1.am.mk, Zpz_sc04170.1.g00060.1.am.mk, Zpz_sc04170.1.g00070.1.sm.mk, Zpz_sc04176.1.g00090.1.sm.mkhc, Zpz_sc04182.1.g00020.1.sm.mkhc, Zpz_sc04186.1.g00010.1.am.mk, Zpz_sc04188.1.g00040.1.sm.mkhc, Zpz_sc04202.1.g00050.1.sm.mkhc, Zpz_sc04212.1.g00010.1.am.mk, Zpz_sc04236.1.g00040.1.am.mk, Zpz_sc04238.1.g00010.1.am.mk, Zpz_sc04247.1.g00020.1.sm.mkhc, Zpz_sc04258.1.g00030.1.am.mk, Zpz_sc04296.1.g00010.1.sm.mk, Zpz_sc04300.1.g00020.1.am.mk, Zpz_sc04319.1.g00030.1.sm.mkhc,
Zpz_sc04329.1.g00020.1.am.mk, Zpz_sc04329.1.g00070.1.am.mk, Zpz_sc04355.1.g00050.1.sm.mk, Zpz_sc04361.1.g00010.1.am.mk, Zpz_sc04374.1.g00030.1.am.mk, Zpz_sc04374.1.g00040.1.am.mk, Zpz_sc04375.1.g00020.1.sm.mk, Zpz_sc04376.1.g00010.1.sm.mkhc, Zpz_sc04386.1.g00050.1.am.mk, Zpz_sc04403.1.g00020.1.am.mk, Zpz_sc04411.1.g00020.1.am.mk, Zpz_sc04411.1.g00030.1.am.mk, Zpz_sc04417.1.g00050.1.am.mk, Zpz_sc04442.1.g00010.1.am.mk, Zpz_sc04457.1.g00010.1.sm.mk, Zpz_sc04460.1.g00010.1.am.mk, Zpz_sc04473.1.g00010.1.am.mk, Zpz_sc04473.1.g00020.1.am.mk, Zpz_sc04488.1.g00020.1.sm.mk, Zpz_sc04509.1.g00020.1.am.mk, Zpz_sc04512.1.g00050.1.am.mk, Zpz_sc04527.1.g00010.1.am.mk, Zpz_sc04529.1.g00020.1.am.mk, Zpz_sc04536.1.g00020.1.sm.mkhc, Zpz_sc04540.1.g00010.1.am.mkhc,
Zpz_sc04540.1.g00030.1.am.mk, Zpz_sc04549.1.g00020.1.am.mk, Zpz_sc04558.1.g00010.1.am.mk, Zpz_sc04589.1.g00010.1.sm.mkhc, Zpz_sc04621.1.g00040.1.am.mk, Zpz_sc04621.1.g00050.1.am.mk, Zpz_sc04652.1.g00010.1.sm.mkhc, Zpz_sc04667.1.g00020.1.am.mk, Zpz_sc04673.1.g00010.1.am.mk, Zpz_sc04681.1.g00040.1.am.mk, Zpz_sc04689.1.g00030.1.sm.mk, Zpz_sc04701.1.g00040.1.am.mk, Zpz_sc04702.1.g00010.1.am.mk, Zpz_sc04717.1.g00010.1.am.mk, Zpz_sc04719.1.g00010.1.am.mkhc, Zpz_sc04760.1.g00010.1.am.mk, Zpz_sc04776.1.g00020.1.am.mk, Zpz_sc04804.1.g00040.1.am.mk, Zpz_sc04841.1.g00020.1.am.mkhc, Zpz_sc04849.1.g00020.1.sm.mk, Zpz_sc04850.1.g00020.1.am.mk, Zpz_sc04852.1.g00020.1.am.mkhc, Zpz_sc04860.1.g00020.1.sm.mkhc, Zpz_sc04909.1.g00020.1.sm.mk, Zpz_sc04914.1.g00040.1.sm.mk,
Zpz_sc04954.1.g00030.1.sm.mk, Zpz_sc04979.1.g00040.1.sm.mk, Zpz_sc05001.1.g00010.1.am.mk, Zpz_sc05026.1.g00020.1.sm.mkhc, Zpz_sc05029.1.g00030.1.sm.mkhc, Zpz_sc05035.1.g00010.1.am.mk, Zpz_sc05051.1.g00010.1.am.mk, Zpz_sc05056.1.g00020.1.am.mkhc, Zpz_sc05062.1.g00020.1.am.mk, Zpz_sc05069.1.g00010.1.sm.mk, Zpz_sc05076.1.g00010.1.am.mk, Zpz_sc05078.1.g00020.1.am.mk, Zpz_sc05099.1.g00020.1.am.mk, Zpz_sc05106.1.g00020.1.am.mk, Zpz_sc05108.1.g00010.1.am.mkhc, Zpz_sc05110.1.g00010.1.sm.mk, Zpz_sc05130.1.g00030.1.am.mk, Zpz_sc05132.1.g00010.1.sm.mk, Zpz_sc05140.1.g00010.1.sm.mk, Zpz_sc05142.1.g00010.1.am.mk, Zpz_sc05169.1.g00020.1.am.mk, Zpz_sc05175.1.g00010.1.sm.mk, Zpz_sc05209.1.g00010.1.am.mk, Zpz_sc05210.1.g00010.1.am.mk, Zpz_sc05219.1.g00010.1.am.mk,
Zpz_sc05229.1.g00010.1.am.mk, Zpz_sc05248.1.g00010.1.am.mk, Zpz_sc05251.1.g00010.1.am.mk, Zpz_sc05295.1.g00030.1.am.mk, Zpz_sc05325.1.g00010.1.sm.mkhc, Zpz_sc05326.1.g00020.1.am.mk, Zpz_sc05348.1.g00010.1.am.mk, Zpz_sc05373.1.g00010.1.sm.mkhc, Zpz_sc05386.1.g00010.1.sm.mk, Zpz_sc05427.1.g00010.1.am.mk, Zpz_sc05438.1.g00040.1.am.mk, Zpz_sc05447.1.g00010.1.am.mk, Zpz_sc05452.1.g00010.1.am.mkhc, Zpz_sc05458.1.g00020.1.am.mkhc, Zpz_sc05490.1.g00010.1.am.mk, Zpz_sc05516.1.g00020.1.sm.mk, Zpz_sc05532.1.g00020.1.am.mk, Zpz_sc05555.1.g00010.1.am.mk, Zpz_sc05565.1.g00010.1.sm.mk, Zpz_sc05589.1.g00010.1.am.mk, Zpz_sc05712.1.g00010.1.am.mk, Zpz_sc05713.1.g00020.1.am.mk, Zpz_sc05726.1.g00010.1.am.mk, Zpz_sc05760.1.g00010.1.am.mk, Zpz_sc05803.1.g00010.1.sm.mk,
Zpz_sc05813.1.g00030.1.am.mk, Zpz_sc05824.1.g00010.1.sm.mk, Zpz_sc05838.1.g00010.1.am.mk, Zpz_sc05853.1.g00020.1.am.mk, Zpz_sc05872.1.g00030.1.am.mk, Zpz_sc05873.1.g00010.1.am.mk, Zpz_sc05873.1.g00020.1.sm.mk, Zpz_sc05896.1.g00010.1.am.mk, Zpz_sc05922.1.g00020.1.am.mk, Zpz_sc05967.1.g00010.1.am.mk, Zpz_sc05989.1.g00010.1.am.mk, Zpz_sc05999.1.g00020.1.am.mk, Zpz_sc06013.1.g00010.1.sm.mkhc, Zpz_sc06068.1.g00010.1.am.mk, Zpz_sc06081.1.g00010.1.sm.mkhc, Zpz_sc06158.1.g00010.1.am.mk, Zpz_sc06158.1.g00020.1.am.mk, Zpz_sc06253.1.g00010.1.am.mk, Zpz_sc06278.1.g00010.1.am.mk, Zpz_sc06285.1.g00010.1.am.mk, Zpz_sc06286.1.g00010.1.sm.mk, Zpz_sc06317.1.g00010.1.am.mk, Zpz_sc06342.1.g00010.1.am.mk, Zpz_sc06356.1.g00010.1.am.mk, Zpz_sc06375.1.g00030.1.sm.mk,
Zpz_sc06386.1.g00020.1.am.mk, Zpz_sc06396.1.g00020.1.am.mk, Zpz_sc06453.1.g00010.1.am.mk, Zpz_sc06456.1.g00010.1.am.mk, Zpz_sc06460.1.g00010.1.am.mk, Zpz_sc06537.1.g00010.1.am.mk, Zpz_sc06641.1.g00010.1.am.mk, Zpz_sc06654.1.g00010.1.am.mk, Zpz_sc06670.1.g00020.1.am.mk, Zpz_sc06729.1.g00010.1.am.mk, Zpz_sc06750.1.g00020.1.sm.mkhc, Zpz_sc06752.1.g00010.1.sm.mk, Zpz_sc06842.1.g00010.1.am.mk, Zpz_sc06855.1.g00010.1.am.mk, Zpz_sc06857.1.g00010.1.am.mk, Zpz_sc06923.1.g00010.1.am.mk, Zpz_sc07016.1.g00010.1.am.mk, Zpz_sc07187.1.g00010.1.am.mk, Zpz_sc07246.1.g00010.1.am.mk, Zpz_sc07554.1.g00010.1.am.mk, Zpz_sc07558.1.g00010.1.am.mk, Zpz_sc07564.1.g00010.1.am.mk, Zpz_sc07737.1.g00010.1.am.mkhc, Zpz_sc07785.1.g00010.1.sm.mk, Zpz_sc07932.1.g00010.1.am.mk,
Zpz_sc07941.1.g00010.1.sm.mk, Zpz_sc07957.1.g00010.1.am.mk, Zpz_sc07960.1.g00010.1.am.mk, Zpz_sc08080.1.g00010.1.sm.mk, Zpz_sc08173.1.g00010.1.am.mk, Zpz_sc08438.1.g00020.1.am.mk, Zpz_sc08531.1.g00010.1.am.mk, Zpz_sc08802.1.g00010.1.sm.mk, Zpz_sc09253.1.g00010.1.am.mk, Zpz_sc09543.1.g00010.1.am.mk, Zpz_sc09649.1.g00010.1.am.mk, Zpz_sc10890.1.g00010.1.sm.mk
